Organism: Salegentibacter holothuriorum. Proteins placed by automatic annotation (unreviewed entries).

Member: alpha,alpha-trehalose-phosphate synthase (UDP-forming) (EC 2.4.1.15). Genes: SAMN05660776_0025 (A0A1T5EI84)
  D-glucose 6-phosphate + UDP-alpha-D-glucose = alpha,alpha-trehalose 6-phosphate + UDP + H(+) [RHEA:18889]

Pathway: trehalose biosynthesis (glycan biosynthesis) in Salegentibacter holothuriorum.
